Coenzyme metabolism > coenzyme A biosynthesis > pantothenate kinase
Setaria viridis, MapMan bin assignment (PLAZA 5.0)

Identifier: 7.4.2
Parent bin: Coenzyme metabolism > coenzyme A biosynthesis

Genes assigned to this bin (2):
- LOC117843881 (pantothenate kinase 2)
- LOC117852879 (pantothenate kinase 1)
